Glycerophospholipid metabolism in Spiroplasma litorale TN 1
Subsystem of EMBL GEMs Spiroplasma litorale TN 1, a genome-scale metabolic model of Spiroplasma litorale TN 1. It holds 61 reactions and 6 genes.
The model file names no subsystems; reactions are grouped by the subsystem or pathway that their identifiers have in BiGG, VMH, KEGG or MetaCyc, so a group may be only a fragment of its pathway.

1. 2-acyl-glycerophospho-ethanolamine acyltransferase (n-C12:0) (2AGPEAT120)
   2-Acyl-sn-glycero-3-phosphoethanolamine (n-C12:0) + ATP + Dodecanoate (n-C12:0) -> AMP + Phosphatidylethanolamine (didodecanoyl, n-C12:0) + Diphosphate  (cytosol)

2. 2-acyl-glycerophospho-ethanolamine acyltransferase (n-C14:1) (2AGPEAT141)
   2-Acyl-sn-glycero-3-phosphoethanolamine (n-C14:1) + ATP + Tetradecenoate (n-C14:1) -> AMP + Phosphatidylethanolamine (ditetradec-7-enoyl, n-C14:1) + Diphosphate  (cytosol)

3. 2-acyl-glycerophospho-ethanolamine acyltransferase (n-C16:0) (2AGPEAT160), EC 2.3.1.40
   2-Acyl-sn-glycero-3-phosphoethanolamine (n-C16:0) + ATP + Hexadecanoate (n-C16:0) -> AMP + Phosphatidylethanolamine (dihexadecanoyl, n-C16:0) + Diphosphate  (cytosol)

4. 2-acyl-glycerophospho-ethanolamine acyltransferase (n-C18:0) (2AGPEAT180), EC 2.3.1.40
   2-Acyl-sn-glycero-3-phosphoethanolamine (n-C18:0) + ATP + Octadecanoate (n-C18:0) -> AMP + Phosphatidylethanolamine (dioctadecanoyl, n-C18:0) + Diphosphate  (cytosol)

5. 2-acyl-glycerophospho-ethanolamine acyltransferase (n-C18:1) (2AGPEAT181)
   2-Acyl-sn-glycero-3-phosphoethanolamine (n-C18:1) + ATP + Octadecenoate (n-C18:1) -> AMP + Phosphatidylethanolamine (dioctadec-11-enoyl, n-C18:1) + Diphosphate  (cytosol)

6. 2-acyl-glycerophospho-glycerol acyltransferase (n-C12:0) (2AGPGAT120)
   2-Acyl-sn-glycero-3-phosphoglycerol (n-C12:0) + ATP + Dodecanoate (n-C12:0) -> AMP + Phosphatidylglycerol (didodecanoyl, n-C12:0) + Diphosphate  (cytosol)

7. 2-acyl-glycerophospho-glycerol acyltransferase (n-C16:0) (2AGPGAT160)
   2-Acyl-sn-glycero-3-phosphoglycerol (n-C16:0) + ATP + Hexadecanoate (n-C16:0) -> AMP + Phosphatidylglycerol (dihexadecanoyl, n-C16:0) + Diphosphate  (cytosol)

8. Glycerophosphodiester phosphodiesterase (Glycerophosphoserine) (GPDDA3pp), EC 3.1.4.46
   Glycerophosphoserine + H2O -> Glycerol 3-phosphate + H+ + L-Serine  (periplasm)

9. Lysophospholipase L2 (2-acylglycerophosphotidate, n-C16:1) (LPLIPAL2A161)
   2-hexadec-9-enoyl-sn-glycerol 3-phosphate + H2O -> Glycerol 3-phosphate + 2 H+ + Hexadecenoate (n-C16:1)  (cytosol)

10. Glycerol-3-phosphate acyltransferase (C12:0) (G3PAT120), EC 2.3.1.15
   Dodecanoyl-ACP (n-C12:0ACP) + Glycerol 3-phosphate -> 1-dodecanoyl-sn-glycerol 3-phosphate + Acyl carrier protein  (cytosol)
   Genes: WP_075057953.1

11. 1-tetradecanoyl-sn-glycerol 3-phosphate O-acyltransferase (n-C12:0) (AGPAT120), EC 2.3.1.51
   1-dodecanoyl-sn-glycerol 3-phosphate + Dodecanoyl-ACP (n-C12:0ACP) -> Acyl carrier protein + 1,2-didodecanoyl-sn-glycerol 3-phosphate  (cytosol)
   Genes: WP_083433333.1

12. CDP-diacylglycerol synthetase (n-C12:0) (DASYN120), EC 2.7.7.41
   CTP + H+ + 1,2-didodecanoyl-sn-glycerol 3-phosphate -> CDP-1,2-didodecanoylglycerol + Diphosphate  (cytosol)
   Genes: WP_075058028.1

13. Phosphatidylglycerol synthase (n-C12:0) (PGSA120), EC 2.7.8.5
   CDP-1,2-didodecanoylglycerol + Glycerol 3-phosphate -> CMP + H+ + Phosphatidylglycerophosphate (didodecanoyl, n-C12:0)  (cytosol)
   Genes: WP_075058178.1

14. Glycerol-3-phosphate acyltransferase (C14:0) (G3PAT140), EC 2.3.1.15
   Glycerol 3-phosphate + Myristoyl-ACP (n-C14:0ACP) -> 1-tetradecanoyl-sn-glycerol 3-phosphate + Acyl carrier protein  (cytosol)
   Genes: WP_075057953.1

15. 1-tetradecanoyl-sn-glycerol 3-phosphate O-acyltransferase (n-C14:0) (AGPAT140), EC 2.3.1.51
   1-tetradecanoyl-sn-glycerol 3-phosphate + Myristoyl-ACP (n-C14:0ACP) -> Acyl carrier protein + 1,2-ditetradecanoyl-sn-glycerol 3-phosphate  (cytosol)
   Genes: WP_083433333.1

16. CDP-diacylglycerol synthetase (n-C14:0) (DASYN140), EC 2.7.7.41
   CTP + H+ + 1,2-ditetradecanoyl-sn-glycerol 3-phosphate -> CDP-1,2-ditetradecanoylglycerol + Diphosphate  (cytosol)
   Genes: WP_075058028.1

17. Phosphatidylglycerol synthase (n-C14:0) (PGSA140)
   CDP-1,2-ditetradecanoylglycerol + Glycerol 3-phosphate -> CMP + H+ + Phosphatidylglycerophosphate (ditetradecanoyl, n-C14:0)  (cytosol)
   Genes: WP_075058178.1

18. Glycerol-3-phosphate acyltransferase (C16:0) (G3PAT160), EC 2.3.1.15
   Glycerol 3-phosphate + Palmitoyl-ACP (n-C16:0ACP) -> 1-hexadecanoyl-sn-glycerol 3-phosphate + Acyl carrier protein  (cytosol)
   Genes: WP_075057953.1 or WP_075058234.1

19. 1-hexadecanoyl-sn-glycerol 3-phosphate O-acyltransferase (n-C16:0) (AGPAT160), EC 2.3.1.51
   1-hexadecanoyl-sn-glycerol 3-phosphate + Palmitoyl-ACP (n-C16:0ACP) -> Acyl carrier protein + 1,2-dihexadecanoyl-sn-glycerol 3-phosphate  (cytosol)
   Genes: WP_083433333.1

20. CDP-diacylglycerol synthetase (n-C16:0) (DASYN160), EC 2.7.7.41
   CTP + H+ + 1,2-dihexadecanoyl-sn-glycerol 3-phosphate -> CDP-1,2-dihexadecanoylglycerol + Diphosphate  (cytosol)
   Genes: WP_075058028.1

21. Phosphatidylglycerol synthase (n-C16:0) (PGSA160), EC 2.7.8.5
   CDP-1,2-dihexadecanoylglycerol + Glycerol 3-phosphate -> CMP + H+ + Phosphatidylglycerophosphate (dihexadecanoyl, n-C16:0)  (cytosol)
   Genes: WP_075058178.1

22. Glycerol-3-phosphate acyltransferase (C16:1) (G3PAT161), EC 2.3.1.15
   Glycerol 3-phosphate + Cis-hexadec-9-enoyl-[acyl-carrier protein] (n-C16:1) -> 1-hexadec-9-enoyl-sn-glycerol 3-phosphate + Acyl carrier protein  (cytosol)
   Genes: WP_075057953.1 or WP_075058234.1

23. 1-hexadec-7-enoyl-sn-glycerol 3-phosphate O-acyltransferase (n-C16:1) (AGPAT161), EC 2.3.1.51
   1-hexadec-9-enoyl-sn-glycerol 3-phosphate + Cis-hexadec-9-enoyl-[acyl-carrier protein] (n-C16:1) -> Acyl carrier protein + 1,2-dihexadec-9-enoyl-sn-glycerol 3-phosphate  (cytosol)
   Genes: WP_083433333.1

24. CDP-diacylglycerol synthetase (n-C16:1) (DASYN161), EC 2.7.7.41
   CTP + H+ + 1,2-dihexadec-9-enoyl-sn-glycerol 3-phosphate -> CDP-1,2-dihexadec-9-enoylglycerol + Diphosphate  (cytosol)
   Genes: WP_075058028.1

25. CDP-Diacylglycerol pyrophostatase (n-C16:1) (CDAPPA161), EC 3.6.1.26
   CDP-1,2-dihexadec-9-enoylglycerol + H2O -> CMP + 2 H+ + 1,2-dihexadec-9-enoyl-sn-glycerol 3-phosphate  (cytosol)

26. Glycerol-3-phosphate acyltransferase (C18:0) (G3PAT180), EC 2.3.1.15
   Glycerol 3-phosphate + Octadecanoyl-ACP (n-C18:0ACP) -> 1-octadecanoyl-sn-glycerol 3-phosphate + Acyl carrier protein  (cytosol)
   Genes: WP_075057953.1 or WP_075058234.1

27. 1-octadecanoyl-sn-glycerol 3-phosphate O-acyltransferase (n-C18:0) (AGPAT180), EC 2.3.1.51
   1-octadecanoyl-sn-glycerol 3-phosphate + Octadecanoyl-ACP (n-C18:0ACP) -> Acyl carrier protein + 1,2-dioctadecanoyl-sn-glycerol 3-phosphate  (cytosol)
   Genes: WP_083433333.1

28. CDP-diacylglycerol synthetase (n-C18:0) (DASYN180), EC 2.7.7.41
   CTP + H+ + 1,2-dioctadecanoyl-sn-glycerol 3-phosphate -> CDP-1,2-dioctadecanoylglycerol + Diphosphate  (cytosol)
   Genes: WP_075058028.1

29. Phosphatidylglycerol synthase (n-C18:0) (PGSA180), EC 2.7.8.5
   CDP-1,2-dioctadecanoylglycerol + Glycerol 3-phosphate -> CMP + H+ + Phosphatidylglycerophosphate (dioctadecanoyl, n-C18:0)  (cytosol)
   Genes: WP_075058178.1

30. Phosphatidylglycerol phosphate phosphatase (n-C18:0) (PGPP180), EC 3.1.3.27
   H2O + Phosphatidylglycerophosphate (dioctadecanoyl, n-C18:0) -> Phosphatidylglycerol (dioctadecanoyl, n-C18:0) + Phosphate  (cytosol)

31. Glycerol-3-phosphate acyltransferase (C18:1) (G3PAT181), EC 2.3.1.15
   Glycerol 3-phosphate + Cis-octadec-11-enoyl-[acyl-carrier protein] (n-C18:1) -> 1-octadec-11-enoyl-sn-glycerol 3-phosphate + Acyl carrier protein  (cytosol)
   Genes: WP_075057953.1 or WP_075058234.1

32. 1-octadec-7-enoyl-sn-glycerol 3-phosphate O-acyltransferase (n-C18:1) (AGPAT181), EC 2.3.1.51
   1-octadec-11-enoyl-sn-glycerol 3-phosphate + Cis-octadec-11-enoyl-[acyl-carrier protein] (n-C18:1) -> Acyl carrier protein + 1,2-dioctadec-11-enoyl-sn-glycerol 3-phosphate  (cytosol)
   Genes: WP_083433333.1

33. CDP-diacylglycerol synthetase (n-C18:1) (DASYN181), EC 2.7.7.41
   CTP + H+ + 1,2-dioctadec-11-enoyl-sn-glycerol 3-phosphate -> CDP-1,2-dioctadec-11-enoylglycerol + Diphosphate  (cytosol)
   Genes: WP_075058028.1

34. Phosphatidylglycerol synthase (n-C18:1) (PGSA181), EC 2.7.8.5
   CDP-1,2-dioctadec-11-enoylglycerol + Glycerol 3-phosphate -> CMP + H+ + Phosphatidylglycerophosphate (dioctadec-11-enoyl, n-C18:1)  (cytosol)
   Genes: WP_075058178.1

35. Phosphatidylglycerol phosphate phosphatase (n-C18:1) (PGPP181), EC 3.1.3.27
   H2O + Phosphatidylglycerophosphate (dioctadec-11-enoyl, n-C18:1) -> Phosphatidylglycerol (dioctadec-11-enoyl, n-C18:1) + Phosphate  (cytosol)

36. Glycerol-3-phosphate dehydrogenase (NAD) (G3PD1), EC 1.1.1.94
   Glycerol 3-phosphate + NAD+ <-> Dihydroxyacetone phosphate + H+ + NADH  (cytosol)
   Genes: WP_075058537.1

37. 2-acyl-glycerophospho-ethanolamine acyltransferase (n-C16:1) (2AGPEAT161)
   2-Acyl-sn-glycero-3-phosphoethanolamine (n-C16:1) + ATP + Hexadecenoate (n-C16:1) -> AMP + Phosphatidylethanolamine (dihexadec-9enoyl, n-C16:1) + Diphosphate  (cytosol)

38. Phosphatidylglycerol phosphate phosphatase (periplasm, n-C14:0) (PGPP120pp), EC 3.1.3.27
   H2O + Phosphatidylglycerophosphate (didodecanoyl, n-C12:0) -> Phosphatidylglycerol (didodecanoyl, n-C12:0) + Phosphate  (periplasm)

39. Phospholipase A1 (phosphatidylglycerol, n-C12:0) (periplasm) (PLIPA1G120pp)
   H2O + Phosphatidylglycerol (didodecanoyl, n-C12:0) -> 2-Acyl-sn-glycero-3-phosphoglycerol (n-C12:0) + Dodecanoate (n-C12:0) + H+  (periplasm)

40. Phospholipase A2 (phosphatidylglycerol, n-C12:0) (periplasm) (PLIPA2G120pp)
   H2O + Phosphatidylglycerol (didodecanoyl, n-C12:0) -> 1-Acyl-sn-glycero-3-phosphoglycerol (n-C12:0) + Dodecanoate (n-C12:0) + H+  (periplasm)

41. Lysophospholipase L1 (2-acylglycerophosphoglycerol, n-C12:0) (periplasm) (LPLIPAL1G120pp)
   1-Acyl-sn-glycero-3-phosphoglycerol (n-C12:0) + H2O -> Dodecanoate (n-C12:0) + Glycerophosphoglycerol + H+  (periplasm)

42. Phosphatidylglycerol phosphate phosphatase (periplasm, n-C14:0) (PGPP140pp)
   H2O + Phosphatidylglycerophosphate (ditetradecanoyl, n-C14:0) -> Phosphatidylglycerol (ditetradecanoyl, n-C14:0) + Phosphate  (periplasm)

43. Phospholipase A2 (phosphatidylglycerol, n-C14:0) (periplasm) (PLIPA2G140pp)
   H2O + Phosphatidylglycerol (ditetradecanoyl, n-C14:0) -> 1-Acyl-sn-glycero-3-phosphoglycerol (n-C14:0) + H+ + Tetradecanoate (n-C14:0)  (periplasm)

44. Lysophospholipase L1 (2-acylglycerophosphoglycerol, n-C14:0) (periplasm) (LPLIPAL1G140pp)
   1-Acyl-sn-glycero-3-phosphoglycerol (n-C14:0) + H2O -> Glycerophosphoglycerol + H+ + Tetradecanoate (n-C14:0)  (periplasm)

45. Phosphatidylglycerol phosphate phosphatase (periplasm, n-C16:0) (PGPP160pp), EC 3.1.3.27
   H2O + Phosphatidylglycerophosphate (dihexadecanoyl, n-C16:0) -> Phosphatidylglycerol (dihexadecanoyl, n-C16:0) + Phosphate  (periplasm)

46. Phospholipase A1 (phosphatidylglycerol, n-C16:0) (periplasm) (PLIPA1G160pp)
   H2O + Phosphatidylglycerol (dihexadecanoyl, n-C16:0) -> 2-Acyl-sn-glycero-3-phosphoglycerol (n-C16:0) + H+ + Hexadecanoate (n-C16:0)  (periplasm)

47. Phospholipase A2 (phosphatidylglycerol, n-C16:0) (periplasm) (PLIPA2G160pp)
   H2O + Phosphatidylglycerol (dihexadecanoyl, n-C16:0) -> 1-Acyl-sn-glycero-3-phosphoglycerol (n-C16:0) + H+ + Hexadecanoate (n-C16:0)  (periplasm)

48. Lysophospholipase L1 (2-acylglycerophosphoglycerol, n-C16:0) (periplasm) (LPLIPAL1G160pp)
   1-Acyl-sn-glycero-3-phosphoglycerol (n-C16:0) + H2O -> Glycerophosphoglycerol + H+ + Hexadecanoate (n-C16:0)  (periplasm)

49. Phosphatidylglycerol phosphate phosphatase (periplasm, n-C18:0) (PGPP180pp), EC 3.1.3.27
   H2O + Phosphatidylglycerophosphate (dioctadecanoyl, n-C18:0) -> Phosphatidylglycerol (dioctadecanoyl, n-C18:0) + Phosphate  (periplasm)

50. Phospholipase A2 (phosphatidylglycerol, n-C18:0) (periplasm) (PLIPA2G180pp)
   H2O + Phosphatidylglycerol (dioctadecanoyl, n-C18:0) -> 1-Acyl-sn-glycero-3-phosphoglycerol (n-C18:0) + H+ + Octadecanoate (n-C18:0)  (periplasm)

51. Lysophospholipase L1 (2-acylglycerophosphoglycerol, n-C18:0) (periplasm) (LPLIPAL1G180pp)
   1-Acyl-sn-glycero-3-phosphoglycerol (n-C18:0) + H2O -> Glycerophosphoglycerol + H+ + Octadecanoate (n-C18:0)  (periplasm)

52. Phosphatidylglycerol phosphate phosphatase (periplasm, n-C18:1) (PGPP181pp), EC 3.1.3.27
   H2O + Phosphatidylglycerophosphate (dioctadec-11-enoyl, n-C18:1) -> Phosphatidylglycerol (dioctadec-11-enoyl, n-C18:1) + Phosphate  (periplasm)

53. Phospholipase A2 (phosphatidylglycerol, n-C18:1) (periplasm) (PLIPA2G181pp)
   H2O + Phosphatidylglycerol (dioctadec-11-enoyl, n-C18:1) -> 1-Acyl-sn-glycero-3-phosphoglycerol (n-C18:1) + H+ + Octadecenoate (n-C18:1)  (periplasm)

54. Lysophospholipase L1 (2-acylglycerophosphoglycerol, n-C18:1) (periplasm) (LPLIPAL1G181pp)
   1-Acyl-sn-glycero-3-phosphoglycerol (n-C18:1) + H2O -> Glycerophosphoglycerol + H+ + Octadecenoate (n-C18:1)  (periplasm)

55. Phospholipase A1 (phosphatidate, n-C16:1) (periplasm) (PLIPA1A161pp)
   H2O + 1,2-dihexadec-9-enoyl-sn-glycerol 3-phosphate -> 2-hexadec-9-enoyl-sn-glycerol 3-phosphate + Hexadecenoate (n-C16:1)  (periplasm)

56. Phospholipase A1 (phosphatidylethanolamine, n-C12:0) (periplasm) (PLIPA1E120pp)
   H2O + Phosphatidylethanolamine (didodecanoyl, n-C12:0) -> 2-Acyl-sn-glycero-3-phosphoethanolamine (n-C12:0) + Dodecanoate (n-C12:0) + H+  (periplasm)

57. Phospholipase A1 (phosphatidylethanolamine, n-C14:1) (periplasm) (PLIPA1E141pp)
   H2O + Phosphatidylethanolamine (ditetradec-7-enoyl, n-C14:1) -> 2-Acyl-sn-glycero-3-phosphoethanolamine (n-C14:1) + H+ + Tetradecenoate (n-C14:1)  (periplasm)

58. Phospholipase A1 (phosphatidylethanolamine, n-C16:0) (periplasm) (PLIPA1E160pp), EC 3.1.1.32
   H2O + Phosphatidylethanolamine (dihexadecanoyl, n-C16:0) -> 2-Acyl-sn-glycero-3-phosphoethanolamine (n-C16:0) + H+ + Hexadecanoate (n-C16:0)  (periplasm)

59. Phospholipase A1 (phosphatidylethanolamine, n-C16:1) (periplasm) (PLIPA1E161pp)
   H2O + Phosphatidylethanolamine (dihexadec-9enoyl, n-C16:1) -> 2-Acyl-sn-glycero-3-phosphoethanolamine (n-C16:1) + H+ + Hexadecenoate (n-C16:1)  (periplasm)

60. Phospholipase A1 (phosphatidylethanolamine, n-C18:0) (periplasm) (PLIPA1E180pp), EC 3.1.1.32
   H2O + Phosphatidylethanolamine (dioctadecanoyl, n-C18:0) -> 2-Acyl-sn-glycero-3-phosphoethanolamine (n-C18:0) + H+ + Octadecanoate (n-C18:0)  (periplasm)

61. Phospholipase A1 (phosphatidylethanolamine, n-C18:1) (periplasm) (PLIPA1E181pp)
   H2O + Phosphatidylethanolamine (dioctadec-11-enoyl, n-C18:1) -> 2-Acyl-sn-glycero-3-phosphoethanolamine (n-C18:1) + H+ + Octadecenoate (n-C18:1)  (periplasm)

Genes: WP_083433333.1, WP_075058028.1, WP_075057953.1, WP_075058234.1, WP_075058537.1, WP_075058178.1